RNA processing > mRNA silencing > miRNA pathway > HYL1-interacting scaffold factor (CARP9)
Fragaria vesca, MapMan bin assignment (PLAZA 5.0)

Identifier: 16.9.2.4
Parent bin: RNA processing > mRNA silencing > miRNA pathway

Genes assigned to this bin (1):
- FvH4_6g32970
